# Agbl1
Organism: Mus musculus (translated from human by orthology)
Identifier: D3Z1M2

Regulation collected from pathway and interaction resources:
1. Ar (Androgen receptor) regulates transcription of Agbl1 [HTRIdb; PMID 20610535]